Fatty acid beta-oxidation in Myotis myotis

Class: Lipid metabolism. Proteins placed by automatic annotation (unreviewed entries).

Member: carnitine O-palmitoyltransferase (EC 2.3.1.21). Genes: mMyoMyo1_003295 (A0A7J7QUF8), mMyoMyo1_003296 (A0A7J7QXD3), mMyoMyo1_003294 (A0A7J7VH29)
  (R)-carnitine + hexadecanoyl-CoA = O-hexadecanoyl-(R)-carnitine + CoA [RHEA:12661]
Member: carnitine O-palmitoyltransferase (EC 2.3.1.21); carnitine O-octanoyltransferase (EC 2.3.1.137). Genes: mMyoMyo1_003297 (A0A7J7ZU90)
  (R)-carnitine + hexadecanoyl-CoA = O-hexadecanoyl-(R)-carnitine + CoA [RHEA:12661]
  octanoyl-CoA + (R)-carnitine = O-octanoyl-(R)-carnitine + CoA [RHEA:17177]
  4,8-dimethylnonanoyl-CoA + (R)-carnitine = O-4,8-dimethylnonanoyl-(R)-carnitine + CoA [RHEA:44860]
  tetradecanoyl-CoA + (R)-carnitine = O-tetradecanoyl-(R)-carnitine + CoA [RHEA:44832]
  (9Z)-tetradecenoyl-CoA + (R)-carnitine = O-(9Z)-tetradecenoyl-(R)-carnitine + CoA [RHEA:44848]
  eicosanoyl-CoA + (R)-carnitine = O-eicosanoyl-(R)-carnitine + CoA [RHEA:44844]
  (5Z)-tetradecenoyl-CoA + (R)-carnitine = O-(5Z)-tetradecenoyl-(R)-carnitine + CoA [RHEA:44852]
  (R)-carnitine + (9Z)-octadecenoyl-CoA = O-(9Z)-octadecenoyl-(R)-carnitine + CoA [RHEA:44856]
  decanoyl-CoA + (R)-carnitine = O-decanoyl-(R)-carnitine + CoA [RHEA:44828]
  (R)-carnitine + octadecanoyl-CoA = O-octadecanoyl-(R)-carnitine + CoA [RHEA:44840]
  dodecanoyl-CoA + (R)-carnitine = O-dodecanoyl-R-carnitine + CoA [RHEA:40279]
Member: carnitine O-palmitoyltransferase (EC 2.3.1.21); carnitine O-octanoyltransferase (EC 2.3.1.137). Genes: mMyoMyo1_003297 (A0A7J7ZU66)
  (R)-carnitine + hexadecanoyl-CoA = O-hexadecanoyl-(R)-carnitine + CoA [RHEA:12661]
  octanoyl-CoA + (R)-carnitine = O-octanoyl-(R)-carnitine + CoA [RHEA:17177]
  4,8-dimethylnonanoyl-CoA + (R)-carnitine = O-4,8-dimethylnonanoyl-(R)-carnitine + CoA [RHEA:44860]
  eicosanoyl-CoA + (R)-carnitine = O-eicosanoyl-(R)-carnitine + CoA [RHEA:44844]
  (5Z)-tetradecenoyl-CoA + (R)-carnitine = O-(5Z)-tetradecenoyl-(R)-carnitine + CoA [RHEA:44852]
  (R)-carnitine + (9Z)-octadecenoyl-CoA = O-(9Z)-octadecenoyl-(R)-carnitine + CoA [RHEA:44856]
  tetradecanoyl-CoA + (R)-carnitine = O-tetradecanoyl-(R)-carnitine + CoA [RHEA:44832]
  decanoyl-CoA + (R)-carnitine = O-decanoyl-(R)-carnitine + CoA [RHEA:44828]
  (R)-carnitine + octadecanoyl-CoA = O-octadecanoyl-(R)-carnitine + CoA [RHEA:44840]
  dodecanoyl-CoA + (R)-carnitine = O-dodecanoyl-R-carnitine + CoA [RHEA:40279]
  (9Z)-tetradecenoyl-CoA + (R)-carnitine = O-(9Z)-tetradecenoyl-(R)-carnitine + CoA [RHEA:44848]
Member: carnitine O-palmitoyltransferase (EC 2.3.1.21). Genes: mMyoMyo1_003296 (A0A7J7QXU4), mMyoMyo1_003294 (A0A7J7VGP8)
  (R)-carnitine + hexadecanoyl-CoA = O-hexadecanoyl-(R)-carnitine + CoA [RHEA:12661]
  4,8-dimethylnonanoyl-CoA + (R)-carnitine = O-4,8-dimethylnonanoyl-(R)-carnitine + CoA [RHEA:44860]
Member: enoyl-CoA hydratase (EC 4.2.1.17); long-chain-3-hydroxyacyl-CoA dehydrogenase (EC 1.1.1.211). Genes: mMyoMyo1_006150 (A0A7J7U4S1)
  a (3S)-3-hydroxyacyl-CoA = a (2E)-enoyl-CoA + H2O [RHEA:16105]
  a 4-saturated-(3S)-3-hydroxyacyl-CoA = a (3E)-enoyl-CoA + H2O [RHEA:20724]
  (3S)-hydroxyhexadecanoyl-CoA + NAD(+) = 3-oxohexadecanoyl-CoA + NADH + H(+) [RHEA:31159]
  (3S)-hydroxydecanoyl-CoA + NAD(+) = 3-oxodecanoyl-CoA + NADH + H(+) [RHEA:31187]
  (3S)-hydroxyoctanoyl-CoA + NAD(+) = 3-oxooctanoyl-CoA + NADH + H(+) [RHEA:31195]
  (3S)-hydroxyhexadecanoyl-CoA = (2E)-hexadecenoyl-CoA + H2O [RHEA:31163]
  (3S)-hydroxytetradecanoyl-CoA + NAD(+) = 3-oxotetradecanoyl-CoA + NADH + H(+) [RHEA:31167]
  (3S)-hydroxyoctanoyl-CoA = (2E)-octenoyl-CoA + H2O [RHEA:31199]
  (3S)-3-hydroxydodecanoyl-CoA = (2E)-dodecenoyl-CoA + H2O [RHEA:31075]
  (3S)-3-hydroxydodecanoyl-CoA + NAD(+) = 3-oxododecanoyl-CoA + NADH + H(+) [RHEA:31179]
  1'-[1,2-di-(9Z,12Z-octadecadienoyl)-sn-glycero-3-phospho]-3'-[1-(9Z,12Z-octadecadienoyl)-sn-glycero-3-phospho]-glycerol + (9Z)-octadecenoyl-CoA = 1'-[1,2-di-(9Z,12Z-octadecadienoyl)-sn-glycero-3-phospho]-3'-[1-(9Z,12Z-octadecadienoyl)-2-(9Z-octadecenoyl)-sn-glycero-3-phospho]-glycerol + CoA [RHEA:43676]
  a long-chain (3S)-3-hydroxy fatty acyl-CoA + NAD(+) = a long-chain 3-oxo-fatty acyl-CoA + NADH + H(+) [RHEA:52656]
  1'-[1,2-di-(9Z,12Z-octadecadienoyl)-sn-glycero-3-phospho]-3'-[1-(9Z,12Z-octadecadienoyl)-sn-glycero-3-phospho]-glycerol + hexadecanoyl-CoA = 1'-[1,2-di-(9Z,12Z-octadecadienoyl)-sn-glycero-3-phospho]-3'-[1-(9Z,12Z-octadecadienoyl)-2-hexadecanoyl-sn-glycero-3-phospho]-glycerol + CoA [RHEA:43680]
  1'-[1,2-di-(9Z,12Z-octadecadienoyl)-sn-glycero-3-phospho]-3'-[1-(9Z,12Z-octadecadienoyl)-sn-glycero-3-phospho]-glycerol + (9Z,12Z)-octadecadienoyl-CoA = 1',3'-bis-[1,2-di-(9Z,12Z-octadecadienoyl)-sn-glycero-3-phospho]-glycerol + CoA [RHEA:43672]
Member: enoyl-CoA hydratase (EC 4.2.1.17); long-chain-3-hydroxyacyl-CoA dehydrogenase (EC 1.1.1.211). Genes: mMyoMyo1_006150 (A0A7J7U549)
  a (3S)-3-hydroxyacyl-CoA = a (2E)-enoyl-CoA + H2O [RHEA:16105]
  a 4-saturated-(3S)-3-hydroxyacyl-CoA = a (3E)-enoyl-CoA + H2O [RHEA:20724]
  (3S)-hydroxyhexadecanoyl-CoA + NAD(+) = 3-oxohexadecanoyl-CoA + NADH + H(+) [RHEA:31159]
  (3S)-hydroxydecanoyl-CoA + NAD(+) = 3-oxodecanoyl-CoA + NADH + H(+) [RHEA:31187]
  (3S)-hydroxyoctanoyl-CoA + NAD(+) = 3-oxooctanoyl-CoA + NADH + H(+) [RHEA:31195]
  (3S)-hydroxyhexadecanoyl-CoA = (2E)-hexadecenoyl-CoA + H2O [RHEA:31163]
  (3S)-hydroxyoctanoyl-CoA = (2E)-octenoyl-CoA + H2O [RHEA:31199]
  (3S)-hydroxytetradecanoyl-CoA + NAD(+) = 3-oxotetradecanoyl-CoA + NADH + H(+) [RHEA:31167]
  (3S)-3-hydroxydodecanoyl-CoA = (2E)-dodecenoyl-CoA + H2O [RHEA:31075]
  (3S)-3-hydroxydodecanoyl-CoA + NAD(+) = 3-oxododecanoyl-CoA + NADH + H(+) [RHEA:31179]
  a long-chain (3S)-3-hydroxy fatty acyl-CoA + NAD(+) = a long-chain 3-oxo-fatty acyl-CoA + NADH + H(+) [RHEA:52656]
  1'-[1,2-di-(9Z,12Z-octadecadienoyl)-sn-glycero-3-phospho]-3'-[1-(9Z,12Z-octadecadienoyl)-sn-glycero-3-phospho]-glycerol + (9Z)-octadecenoyl-CoA = 1'-[1,2-di-(9Z,12Z-octadecadienoyl)-sn-glycero-3-phospho]-3'-[1-(9Z,12Z-octadecadienoyl)-2-(9Z-octadecenoyl)-sn-glycero-3-phospho]-glycerol + CoA [RHEA:43676]
  1'-[1,2-di-(9Z,12Z-octadecadienoyl)-sn-glycero-3-phospho]-3'-[1-(9Z,12Z-octadecadienoyl)-sn-glycero-3-phospho]-glycerol + hexadecanoyl-CoA = 1'-[1,2-di-(9Z,12Z-octadecadienoyl)-sn-glycero-3-phospho]-3'-[1-(9Z,12Z-octadecadienoyl)-2-hexadecanoyl-sn-glycero-3-phospho]-glycerol + CoA [RHEA:43680]
  1'-[1,2-di-(9Z,12Z-octadecadienoyl)-sn-glycero-3-phospho]-3'-[1-(9Z,12Z-octadecadienoyl)-sn-glycero-3-phospho]-glycerol + (9Z,12Z)-octadecadienoyl-CoA = 1',3'-bis-[1,2-di-(9Z,12Z-octadecadienoyl)-sn-glycero-3-phospho]-glycerol + CoA [RHEA:43672]
Member: carnitine O-octanoyltransferase (EC 2.3.1.137). Genes: mMyoMyo1_003357 (A0A7J7V2F6)
  octanoyl-CoA + (R)-carnitine = O-octanoyl-(R)-carnitine + CoA [RHEA:17177]
  4,8-dimethylnonanoyl-CoA + (R)-carnitine = O-4,8-dimethylnonanoyl-(R)-carnitine + CoA [RHEA:44860]
Member: palmitoyl-protein hydrolase (EC 3.1.2.22). Genes: mMyoMyo1_003296 (A0A7J7QXI5)
  S-hexadecanoyl-L-cysteinyl-[protein] + H2O = L-cysteinyl-[protein] + hexadecanoate + H(+) [RHEA:19233]
Member: 3-hydroxyacyl-CoA dehydrogenase (EC 1.1.1.35); enoyl-CoA hydratase (EC 4.2.1.17); Delta(3)-Delta(2)-enoyl-CoA isomerase (EC 5.3.3.8). Genes: mMyoMyo1_004347 (A0A7J7ZV09)
  a (3S)-3-hydroxyacyl-CoA + NAD(+) = a 3-oxoacyl-CoA + NADH + H(+) [RHEA:22432]
  a 4-saturated-(3S)-3-hydroxyacyl-CoA = a (3E)-enoyl-CoA + H2O [RHEA:20724]
  a (3E)-enoyl-CoA = a 4-saturated (2E)-enoyl-CoA [RHEA:45228]
  a (3Z)-enoyl-CoA = a 4-saturated (2E)-enoyl-CoA [RHEA:45900]
  (3S)-hydroxyhexadecanoyl-CoA + NAD(+) = 3-oxohexadecanoyl-CoA + NADH + H(+) [RHEA:31159]
  (3S)-hydroxyhexanoyl-CoA = (2E)-hexenoyl-CoA + H2O [RHEA:30547]
  (3S)-hydroxydecanoyl-CoA = (2E)-decenoyl-CoA + H2O [RHEA:31191]
  (3S)-hydroxydecanoyl-CoA + NAD(+) = 3-oxodecanoyl-CoA + NADH + H(+) [RHEA:31187]
  (3E)-decenoyl-CoA = (2E)-decenoyl-CoA [RHEA:45752]
  (3E)-hexenoyl-CoA = (2E)-hexenoyl-CoA [RHEA:45736]
  (3S)-hydroxyhexadecanoyl-CoA = (2E)-hexadecenoyl-CoA + H2O [RHEA:31163]
  (3Z)-hexenoyl-CoA = (2E)-hexenoyl-CoA [RHEA:45748]
  (3E,5Z)-octadienoyl-CoA = (2E,5Z)-octadienoyl-CoA [RHEA:49932]
  (3E,5Z)-tetradecadienoyl-CoA = (2E,5Z)-tetradecadienoyl-CoA [RHEA:47464]
  (3S)-hydroxyhexadecanedioyl-CoA + NAD(+) = 3-oxohexadecanedioyl-CoA + NADH + H(+) [RHEA:40267]
  (2S,3S)-3-hydroxy-2-methylbutanoyl-CoA = (2E)-2-methylbut-2-enoyl-CoA + H2O [RHEA:31119]
  (2E)-hexadecenedioyl-CoA + H2O = (3S)-hydroxyhexadecanedioyl-CoA [RHEA:40259]
Member: enoyl-CoA hydratase 2 (EC 4.2.1.119); (3R)-hydroxyacyl-CoA dehydrogenase (EC 1.1.1.n12); 3alpha,7alpha,12alpha-trihydroxy-5beta-cholest-24-enoyl-CoA hydratase (EC 4.2.1.107). Genes: mMyoMyo1_006495 (A0A7J7XZY6)
  a (3R)-3-hydroxyacyl-CoA = a (2E)-enoyl-CoA + H2O [RHEA:26526]
  a (3R)-3-hydroxyacyl-CoA + NAD(+) = a 3-oxoacyl-CoA + NADH + H(+) [RHEA:32711]
  (24R,25R)-3alpha,7alpha,12alpha,24-tetrahydroxy-5beta-cholestan-26-oyl-CoA = (24E)-3alpha,7alpha,12alpha-trihydroxy-5beta-cholest-24-en-26-oyl-CoA + H2O [RHEA:18933]
  (3R)-3-hydroxydecanoyl-CoA + NAD(+) = 3-oxodecanoyl-CoA + NADH + H(+) [RHEA:45832]
  (3R)-hydroxyhexadecanedioyl-CoA + NAD(+) = 3-oxohexadecanedioyl-CoA + NADH + H(+) [RHEA:40263]
  (3R)-hydroxyoctanoyl-CoA + NAD(+) = 3-oxooctanoyl-CoA + NADH + H(+) [RHEA:40191]
  (3R)-3-hydroxydecanoyl-CoA = (2E)-decenoyl-CoA + H2O [RHEA:45992]
  (24R,25R)-3alpha,7alpha,12alpha,24-tetrahydroxy-5beta-cholestan-26-oyl-CoA + NAD(+) = 3alpha,7alpha,12alpha-trihydroxy-24-oxo-5beta-cholestan-26-oyl-CoA + NADH + H(+) [RHEA:47088]
  (2E)-octenoyl-CoA + H2O = (3R)-hydroxyoctanoyl-CoA [RHEA:40187]
  (3R)-hydroxyhexadecanoyl-CoA = (2E)-hexadecenoyl-CoA + H2O [RHEA:39159]
  (2E)-hexadecenedioyl-CoA + H2O = (3R)-hydroxyhexadecanedioyl-CoA [RHEA:40255]
  (3R)-hydroxyhexadecanoyl-CoA + NAD(+) = 3-oxohexadecanoyl-CoA + NADH + H(+) [RHEA:40243]
Member: enoyl-CoA hydratase 2 (EC 4.2.1.119); (3R)-hydroxyacyl-CoA dehydrogenase (EC 1.1.1.n12); 3alpha,7alpha,12alpha-trihydroxy-5beta-cholest-24-enoyl-CoA hydratase (EC 4.2.1.107). Genes: mMyoMyo1_006495 (A0A7J7XZH5)
  a (3R)-3-hydroxyacyl-CoA = a (2E)-enoyl-CoA + H2O [RHEA:26526]
  a (3R)-3-hydroxyacyl-CoA + NAD(+) = a 3-oxoacyl-CoA + NADH + H(+) [RHEA:32711]
  (3R)-hydroxyhexadecanedioyl-CoA + NAD(+) = 3-oxohexadecanedioyl-CoA + NADH + H(+) [RHEA:40263]
  (3R)-3-hydroxydecanoyl-CoA + NAD(+) = 3-oxodecanoyl-CoA + NADH + H(+) [RHEA:45832]
  (24R,25R)-3alpha,7alpha,12alpha,24-tetrahydroxy-5beta-cholestan-26-oyl-CoA = (24E)-3alpha,7alpha,12alpha-trihydroxy-5beta-cholest-24-en-26-oyl-CoA + H2O [RHEA:18933]
  (3R)-3-hydroxydecanoyl-CoA = (2E)-decenoyl-CoA + H2O [RHEA:45992]
  (3R)-hydroxyhexadecanoyl-CoA = (2E)-hexadecenoyl-CoA + H2O [RHEA:39159]
  (3R)-hydroxyhexadecanoyl-CoA + NAD(+) = 3-oxohexadecanoyl-CoA + NADH + H(+) [RHEA:40243]
  (2E)-octenoyl-CoA + H2O = (3R)-hydroxyoctanoyl-CoA [RHEA:40187]
  (3R)-hydroxyoctanoyl-CoA + NAD(+) = 3-oxooctanoyl-CoA + NADH + H(+) [RHEA:40191]
  (2E)-hexadecenedioyl-CoA + H2O = (3R)-hydroxyhexadecanedioyl-CoA [RHEA:40255]
  (24R,25R)-3alpha,7alpha,12alpha,24-tetrahydroxy-5beta-cholestan-26-oyl-CoA + NAD(+) = 3alpha,7alpha,12alpha-trihydroxy-24-oxo-5beta-cholestan-26-oyl-CoA + NADH + H(+) [RHEA:47088]
Member. Genes: mMyoMyo1_006150 (A0A7J7U4Z6)
  (3S)-hydroxyhexadecanoyl-CoA + NAD(+) = 3-oxohexadecanoyl-CoA + NADH + H(+) [RHEA:31159]
  (3S)-hydroxydecanoyl-CoA + NAD(+) = 3-oxodecanoyl-CoA + NADH + H(+) [RHEA:31187]
  (3S)-hydroxyhexadecanoyl-CoA = (2E)-hexadecenoyl-CoA + H2O [RHEA:31163]
Member. Genes: mMyoMyo1_003294 (A0A7J7VH17)
  4,8-dimethylnonanoyl-CoA + (R)-carnitine = O-4,8-dimethylnonanoyl-(R)-carnitine + CoA [RHEA:44860]
Member. Genes: mMyoMyo1_004250 (A0A7J7SB36)
  (3E,5Z,8Z,11Z,14Z)-eicosapentaenoyl-CoA = (2E,4E,8Z,11Z,14Z)-eicosapentaenoyl-CoA [RHEA:45224]
  (3E,5Z)-octadienoyl-CoA = (2E,4E)-octadienoyl-CoA [RHEA:45244]
Member. Genes: mMyoMyo1_004250 (A0A7J7SAT5)
  (3E,5Z)-octadienoyl-CoA = (2E,4E)-octadienoyl-CoA [RHEA:45244]
  (3E,5Z,8Z,11Z,14Z)-eicosapentaenoyl-CoA = (2E,4E,8Z,11Z,14Z)-eicosapentaenoyl-CoA [RHEA:45224]
Other members. Genes: mMyoMyo1_004250 (A0A7J7SBP5), mMyoMyo1_006495 (A0A7J7XZJ3)
